A KEGG organism pathway
Organism: Kingella kingae (Prokaryotes > Bacteria > Betaproteobacteria > Kingella)
Projected from a reference pathway through KEGG orthologs, so not all of it need apply to this organism.
Only part of this genome's gene assignments is listed here.

[Reactions]
* Phosphatidylcholine => (9Z,12Z,15Z)-Octadecatrienoic acid. Phosphatidylcholine + H2O <=> 1-Acyl-sn-glycero-3-phosphocholine + (9Z,12Z,15Z)-Octadecatrienoic acid (R07859, EC 3.1.1.4). Catalysed by phospholipase A1/A2: KKKWG1_1161.
* Phosphatidylcholine => (9Z,12Z,15Z)-Octadecatrienoic acid. Phosphatidylcholine + H2O <=> 2-Acyl-sn-glycero-3-phosphocholine + (9Z,12Z,15Z)-Octadecatrienoic acid (R07860, EC 3.1.1.32). Catalysed by phospholipase A1/A2: KKKWG1_1161.

The pathway described above: alpha-Linolenic acid metabolism - Kingella kingae
KEGG pathway kki00592
Class: Metabolism > Lipid metabolism
